One subsystem of AGORA2 Bacillus subtilis subsp subtilis 516 BAMY 102 633920 16710904, a genome-scale metabolic model of Bacillus subtilis subsp subtilis 516 BAMY 102 633920 16710904, version 2.01: 180 reactions and 29 genes (part 1 of 2).

1. 14-methyl-hexa-decanoyl-ACP[acyl-carrier-protein] transferase, EC 2.3.1.180
   14-methyl-hexa-decanoyl-ACP + CoA <-> acyl carrier protein + fa12coa,Anteiso-C17:0 CoA Anteisoheptadecanoyl-CoA  (cytosol)
   Genes: ADB62_RS03170 or ADB62_RS03175 or ADB62_RS03165 or ADB62_RS02565
   MetaNetX MNXR53361

2. 2-methylbutanoyl-CoA[acyl-carrier-protein] transferase, EC 2.3.1.180
   2-methylbutanoyl-CoA(4-) + acyl carrier protein <-> 2-methylbutanoyl-ACP,2-methylbutyryl-ACP + CoA  (cytosol)
   Genes: ADB62_RS03165 or ADB62_RS03175 or ADB62_RS03170 or ADB62_RS02565
   MetaNetX MNXR53357

3. 12-methyl-tetra-decanoyl-ACP[acyl-carrier-protein] transferase, EC 2.3.1.180
   12-methyl-tetra-decanoyl-ACP + CoA <-> acyl carrier protein + fa4coa,Anteiso-C15:0 CoA Anteisopentadecanoyl-CoA  (cytosol)
   Genes: ADB62_RS03170 or ADB62_RS03175 or ADB62_RS03165 or ADB62_RS02565
   MetaNetX MNXR53360

4. 2-methylpropionyl-CoA[acyl-carrier-protein] transferase, EC 2.3.1.180
   acyl carrier protein + isobutyryl-CoA(4-) <-> 2-methylpropionyl-ACP,isobutyryl-ACP + CoA  (cytosol)
   Genes: ADB62_RS02565 or ADB62_RS03165 or ADB62_RS03175 or ADB62_RS03170
   MetaNetX MNXR53359

5. 14-methyl-pentadecanoyl-ACP[acyl-carrier-protein] transferase, EC 2.3.1.180
   14-methyl-pentadecanoyl-ACP + CoA <-> acyl carrier protein + fa6coa,Iso-C16:0 CoA Isohexadecanoyl-CoA  (cytosol)
   Genes: ADB62_RS02565 or ADB62_RS03175 or ADB62_RS03170 or ADB62_RS03165
   MetaNetX MNXR53365

6. 15-methyl-hexa-decanoyl-ACP[acyl-carrier-protein] transferase, EC 2.3.1.180
   15-methyl-hexa-decanoyl-ACP + CoA <-> acyl carrier protein + fa11coa, Iso-C17:0 CoA Isoheptadecanoyl-CoA  (cytosol)
   Genes: ADB62_RS02565 or ADB62_RS03170 or ADB62_RS03175 or ADB62_RS03165
   MetaNetX MNXR53363

7. 13-methyl-tetra-decanoyl-ACP[acyl-carrier-protein] transferase, EC 2.3.1.180
   13-methyl-tetra-decanoyl-ACP + CoA <-> acyl carrier protein + fa3coa,Iso-C15:0 CoA Isopentadecanoyl-CoA  (cytosol)
   Genes: ADB62_RS02565 or ADB62_RS03170 or ADB62_RS03175 or ADB62_RS03165
   MetaNetX MNXR53362

8. 12-methyl-tridecanoyl-ACP[acyl-carrier-protein] transferase, EC 2.3.1.180
   12-methyl-tridecanoyl-ACP + CoA <-> acyl carrier protein + fa1coa,Iso-C14:0 CoA Isotetradecanoyl-CoA  (cytosol)
   Genes: ADB62_RS02565 or ADB62_RS03165 or ADB62_RS03170 or ADB62_RS03175
   MetaNetX MNXR53364

9. 3-methylbutanoyl-CoA[acyl-carrier-protein] transferase, EC 2.3.1.180
   acyl carrier protein + Isovaleryl-CoA <-> 3-methylbutanoyl-ACP,isovaleryl-ACP + CoA  (cytosol)
   Genes: ADB62_RS02565 or ADB62_RS03170 or ADB62_RS03175 or ADB62_RS03165
   MetaNetX MNXR53358

10. hexadecanoyl-ACP[acyl-carrier-protein] transferase, EC 2.3.1.180
   CoA + Palmitoyl-ACP (n-C16:0ACP) <-> acyl carrier protein + Palmitoyl-CoA (n-C16:0CoA)  (cytosol)
   Genes: ADB62_RS02565 or ADB62_RS03175 or ADB62_RS03170 or ADB62_RS03165
   MetaNetX MNXR78083

11. stearyl-ACP[acyl-carrier-protein] transferase, EC 2.3.1.180
   CoA + Octadecanoyl-ACP (n-C18:0ACP) <-> acyl carrier protein + Stearoyl-CoA (n-C18:0CoA)  (cytosol)
   Genes: ADB62_RS02565 or ADB62_RS03170 or ADB62_RS03175 or ADB62_RS03165
   MetaNetX MNXR53368

12. tetradecanoyl-ACP[acyl-carrier-protein] transferase, EC 2.3.1.180
   CoA + Myristoyl-ACP (n-C14:0ACP) <-> acyl carrier protein + Tetradecanoyl-CoA (n-C14:0CoA)  (cytosol)
   Genes: ADB62_RS02565 or ADB62_RS03170 or ADB62_RS03175 or ADB62_RS03165
   MetaNetX MNXR53366

13. myristoyl-1-acylglycerol-3-phosphate O-acyltransferase, EC 2.3.1.51
   1-tetradecanoyl-sn-glycerol 3-phosphate + Tetradecanoyl-CoA (n-C14:0CoA) -> CoA + 1,2-ditetradecanoyl-sn-glycerol 3-phosphate  (cytosol)
   Genes: ADB62_RS09430
   MetaNetX MNXR94333

14. CDP-diacylglycerol synthetase (n-C14:0), EC 2.7.7.41
   CTP + H+ + 1,2-ditetradecanoyl-sn-glycerol 3-phosphate -> CDP-1,2-ditetradecanoylglycerol + Diphosphate  (cytosol)
   Genes: ADB62_RS02890
   MetaNetX MNXR82152

15. Phosphatidylglycerol synthase (n-C14:0), EC 2.7.8.5
   CDP-1,2-ditetradecanoylglycerol + Glycerol 3-phosphate -> CMP + H+ + Phosphatidylglycerophosphate (ditetradecanoyl, n-C14:0)  (cytosol)
   Genes: ADB62_RS03070
   MetaNetX MNXR69693

16. Phosphatidylserine syntase (n-C14:0), EC 2.7.8.8
   CDP-1,2-ditetradecanoylglycerol + L-serine -> CMP + H+ + phosphatidylserine (ditetradecanoyl, n-C14:0)  (cytosol)
   Genes: ADB62_RS04510
   MetaNetX MNXR69813

17. Phosphatidylserine decarboxylase (n-C14:0), EC 4.1.1.65
   H+ + phosphatidylserine (ditetradecanoyl, n-C14:0) -> CO2 + phosphatidylethanolamine (ditetradecanoyl, n-C14:0)  (cytosol)
   Genes: ADB62_RS04500
   MetaNetX MNXR69802

18. stearoyl-1-acylglycerol-3-phosphate O-acyltransferase, EC 2.3.1.51
   1-octadecanoyl-sn-glycerol 3-phosphate + Stearoyl-CoA (n-C18:0CoA) -> CoA + 1,2-dioctadecanoyl-sn-glycerol 3-phosphate  (cytosol)
   Genes: ADB62_RS09430
   MetaNetX MNXR94334

19. CDP-diacylglycerol synthetase (n-C18:0), EC 2.7.7.41
   CTP + H+ + 1,2-dioctadecanoyl-sn-glycerol 3-phosphate -> CDP-1,2-dioctadecanoylglycerol + Diphosphate  (cytosol)
   Genes: ADB62_RS02890
   MetaNetX MNXR82154

20. Phosphatidylglycerol synthase (n-C18:0), EC 2.7.8.5
   CDP-1,2-dioctadecanoylglycerol + Glycerol 3-phosphate -> CMP + H+ + Phosphatidylglycerophosphate (dioctadecanoyl, n-C18:0)  (cytosol)
   Genes: ADB62_RS03070
   MetaNetX MNXR69698

21. phosphatidylglycerol phosphate phosphatase (n-C18:0), EC 3.1.3.27
   H2O + Phosphatidylglycerophosphate (dioctadecanoyl, n-C18:0) -> Phosphatidylglycerol (dioctadecanoyl, n-C18:0) + phosphate  (cytosol)
   MetaNetX MNXR69686

22. stearoyl-cardiolipin synthase, EC 2.7.8.-
   2 Phosphatidylglycerol (dioctadecanoyl, n-C18:0) <-> cardiolipin (tetraoctadecanoyl, n-C18:0) + Glycerol  (cytosol)
   Genes: ADB62_RS13220 or ADB62_RS13520 or ADB62_RS13195
   MetaNetX MNXR80555

23. myristoyl-cardiolipin synthase, EC 2.7.8.-
   2 Phosphatidylglycerol (ditetradecanoyl, n-C14:0) <-> cardiolipin (tetratetradecanoyl, n-C14:0) + Glycerol  (cytosol)
   Genes: ADB62_RS13195 or ADB62_RS13520 or ADB62_RS13220
   MetaNetX MNXR94338

24. palmitoyl-cardiolipin synthase, EC 2.7.8.-
   2 Phosphatidylglycerol (dihexadecanoyl, n-C16:0) <-> cardiolipin (tetrahexadecanoyl, n-C16:0) + Glycerol  (cytosol)
   Genes: ADB62_RS13220 or ADB62_RS13520 or ADB62_RS13195
   MetaNetX MNXR80553

25. anteisopentadecanoyl-cardiolipin synthase, EC 2.7.8.-
   2 Phosphatidylglycerol (12-methyl-tetradecanoyl, anteiso-C15) <-> cardiolipin (12-methyl-tetradecanoyl, anteiso-C15) + Glycerol  (cytosol)
   Genes: ADB62_RS13195 or ADB62_RS13520 or ADB62_RS13220
   MetaNetX MNXR80560

26. anteisoheptadecanoyl-cardiolipin synthase, EC 2.7.8.-
   2 Phosphatidylglycerol (14-methyl-hexadecanoyl, anteiso-C17) <-> cardiolipin (14-methyl-hexadecanoyl, anteiso-C17) + Glycerol  (cytosol)
   Genes: ADB62_RS13520 or ADB62_RS13195 or ADB62_RS13220
   MetaNetX MNXR80557

27. isotetradecanoyl-cardiolipin synthase, EC 2.7.8.-
   2 Phosphatidylglycerol (12-methyltridecanoyl, iso-C14) <-> cardiolipin (12-methyl-tridecanoyl, iso-C14) + Glycerol  (cytosol)
   Genes: ADB62_RS13220 or ADB62_RS13520 or ADB62_RS13195
   MetaNetX MNXR80558

28. isopentadecanoyl-cardiolipin synthase, EC 2.7.8.-
   2 Phosphatidylglycerol (13-methyltetradecanoyl, iso-C15) <-> cardiolipin (13-methyl-tetradecanoyl, iso-C15) + Glycerol  (cytosol)
   Genes: ADB62_RS13220 or ADB62_RS13520 or ADB62_RS13195
   MetaNetX MNXR80559

29. isohexadecanoyl-cardiolipin synthase, EC 2.7.8.-
   2 Phosphatidylglycerol (14-methylpentadecanoyl, iso-C16) <-> cardiolipin (14-methyl-pentadecanoyl, iso-C16) + Glycerol  (cytosol)
   Genes: ADB62_RS13520 or ADB62_RS13195 or ADB62_RS13220
   MetaNetX MNXR80561

30. isoheptadecanoyl-cardiolipin synthase, EC 2.7.8.-
   2 Phosphatidylglycerol (15-methyl-hexadecanoyl, iso-C17) <-> cardiolipin (15-methyl-hexadecanoyl, iso-C17) + Glycerol  (cytosol)
   Genes: ADB62_RS13520 or ADB62_RS13195 or ADB62_RS13220
   MetaNetX MNXR80556

31. Glycerol Kinase, EC 2.7.1.30
   ATP + Glycerol -> ADP + Glycerol 3-phosphate + H+  (cytosol)
   Genes: ADB62_RS09305
   Rhea 21647; KEGG R00847; MetaNetX MNXR100348

32. glycerol-3-phosphate acyltransferase (C12:0), EC 2.3.1.15
   Dodecanoyl-ACP (n-C12:0ACP) + Glycerol 3-phosphate -> 1-acyl-sn-glycerol 3-phosphate(2-) + acyl carrier protein  (cytosol)
   Genes: ADB62_RS02560 and ADB62_RS03750
   MetaNetX MNXR55513

33. 1-tetradecanoyl-sn-glycerol 3-phosphate O-acyltransferase (n-C12:0), EC 2.3.1.51
   1-acyl-sn-glycerol 3-phosphate(2-) + Dodecanoyl-ACP (n-C12:0ACP) -> acyl carrier protein + 1,2-didodecanoyl-sn-glycerol 3-phosphate  (cytosol)
   Genes: ADB62_RS09430
   MetaNetX MNXR68311

34. CDP-diacylglycerol synthetase (n-C12:0), EC 2.7.7.41
   CTP + H+ + 1,2-didodecanoyl-sn-glycerol 3-phosphate -> CDP-1,2-didodecanoylglycerol + Diphosphate  (cytosol)
   Genes: ADB62_RS02890
   MetaNetX MNXR68647

35. Phosphatidylglycerol synthase (n-C12:0), EC 2.7.8.5
   CDP-1,2-didodecanoylglycerol + Glycerol 3-phosphate -> CMP + H+ + Phosphatidylglycerophosphate (didodecanoyl, n-C12:0)  (cytosol)
   Genes: ADB62_RS03070
   MetaNetX MNXR69692

36. Phosphatidylserine syntase (n-C12:0), EC 2.7.8.8
   CDP-1,2-didodecanoylglycerol + L-serine -> CMP + H+ + phosphatidylserine (didodecanoyl, n-C12:0)  (cytosol)
   Genes: ADB62_RS04510
   MetaNetX MNXR69812

37. Phosphatidylserine decarboxylase (n-C12:0), EC 4.1.1.65
   H+ + phosphatidylserine (didodecanoyl, n-C12:0) -> CO2 + phosphatidylethanolamine (didodecanoyl, n-C12:0)  (cytosol)
   Genes: ADB62_RS04500
   MetaNetX MNXR84034

38. Lysophospholipase L1 (2-acylglycerophosphotidate, n-C12:0), EC 3.1.1.5
   1-acyl-sn-glycerol 3-phosphate(2-) + H2O -> laurate + Glycerol 3-phosphate + H+  (cytosol)
   Genes: ADB62_RS13855
   MetaNetX MNXR3269

39. glycerol-3-phosphate acyltransferase (C14:0), EC 2.3.1.15
   Glycerol 3-phosphate + Myristoyl-ACP (n-C14:0ACP) -> 1-tetradecanoyl-sn-glycerol 3-phosphate + acyl carrier protein  (cytosol)
   Genes: ADB62_RS02560 and ADB62_RS03750
   MetaNetX MNXR69065

40. 1-tetradecanoyl-sn-glycerol 3-phosphate O-acyltransferase (n-C14:0), EC 2.3.1.51
   1-tetradecanoyl-sn-glycerol 3-phosphate + Myristoyl-ACP (n-C14:0ACP) -> acyl carrier protein + 1,2-ditetradecanoyl-sn-glycerol 3-phosphate  (cytosol)
   Genes: ADB62_RS09430
   MetaNetX MNXR81582

41. Lysophospholipase L1 (2-acylglycerophosphotidate, n-C14:0), EC 3.1.1.5
   1-tetradecanoyl-sn-glycerol 3-phosphate + H2O -> Glycerol 3-phosphate + H+ + tetradecanoate (n-C14:0)  (cytosol)
   Genes: ADB62_RS13855
   MetaNetX MNXR3270

42. glycerol-3-phosphate acyltransferase (C14:1), EC 2.3.1.15
   Glycerol 3-phosphate + cis-tetradec-7-enoyl-[acyl-carrier protein] (n-C14:1) -> 1-tetradec-7-enoyl-sn-glycerol 3-phosphate + acyl carrier protein  (cytosol)
   Genes: ADB62_RS03750 and ADB62_RS02560
   MetaNetX MNXR69066

43. 1-tetradec-7-enoyl-sn-glycerol 3-phosphate O-acyltransferase (n-C14:1), EC 2.3.1.51
   1-tetradec-7-enoyl-sn-glycerol 3-phosphate + cis-tetradec-7-enoyl-[acyl-carrier protein] (n-C14:1) -> acyl carrier protein + 1,2-ditetradec-7-enoyl-sn-glycerol 3-phosphate  (cytosol)
   Genes: ADB62_RS09430
   MetaNetX MNXR68313

44. CDP-diacylglycerol synthetase (n-C14:1), EC 2.7.7.41
   CTP + H+ + 1,2-ditetradec-7-enoyl-sn-glycerol 3-phosphate -> CDP-1,2-ditetradec-7-enoylglycerol + Diphosphate  (cytosol)
   Genes: ADB62_RS02890
   MetaNetX MNXR68649

45. Phosphatidylglycerol synthase (n-C14:1), EC 2.7.8.5
   CDP-1,2-ditetradec-7-enoylglycerol + Glycerol 3-phosphate -> CMP + H+ + Phosphatidylglycerophosphate (ditetradec-7-enoyl, n-C14:1)  (cytosol)
   Genes: ADB62_RS03070
   MetaNetX MNXR69694

46. Phosphatidylserine syntase (n-C14:1), EC 2.7.8.8
   CDP-1,2-ditetradec-7-enoylglycerol + L-serine -> CMP + H+ + phosphatidylserine (ditetradec-7-enoyl, n-C14:1)  (cytosol)
   Genes: ADB62_RS04510
   MetaNetX MNXR69814

47. Phosphatidylserine decarboxylase (n-C14:1), EC 4.1.1.65
   H+ + phosphatidylserine (ditetradec-7-enoyl, n-C14:1) -> CO2 + phosphatidylethanolamine (ditetradec-7-enoyl, n-C14:1)  (cytosol)
   Genes: ADB62_RS04500
   MetaNetX MNXR94266

48. Lysophospholipase L1 (2-acylglycerophosphotidate, n-C14:1), EC 3.1.1.5
   1-tetradec-7-enoyl-sn-glycerol 3-phosphate + H2O -> Glycerol 3-phosphate + H+ + tetradecenoate (n-C14:1)  (cytosol)
   Genes: ADB62_RS13855
   MetaNetX MNXR69333

49. glycerol-3-phosphate acyltransferase (C16:0), EC 2.3.1.15
   Glycerol 3-phosphate + Palmitoyl-ACP (n-C16:0ACP) -> 1-hexadecanoyl-sn-glycerol 3-phosphate + acyl carrier protein  (cytosol)
   Genes: ADB62_RS03750 and ADB62_RS02560
   MetaNetX MNXR69067

50. palmitoyl-1-acylglycerol-3-phosphate O-acyltransferase, EC 2.3.1.51
   1-hexadecanoyl-sn-glycerol 3-phosphate + Palmitoyl-CoA (n-C16:0CoA) -> CoA + 1,2-dihexadecanoyl-sn-glycerol 3-phosphate  (cytosol)
   Genes: ADB62_RS09430
   MetaNetX MNXR94332

51. CDP-diacylglycerol synthetase (n-C16:0), EC 2.7.7.41
   CTP + H+ + 1,2-dihexadecanoyl-sn-glycerol 3-phosphate -> CDP-1,2-dihexadecanoylglycerol + Diphosphate  (cytosol)
   Genes: ADB62_RS02890
   MetaNetX MNXR82153

52. Phosphatidylglycerol synthase (n-C16:0), EC 2.7.8.5
   CDP-1,2-dihexadecanoylglycerol + Glycerol 3-phosphate -> CMP + H+ + Phosphatidylglycerophosphate (dihexadecanoyl, n-C16:0)  (cytosol)
   Genes: ADB62_RS03070
   MetaNetX MNXR69695

53. Phosphatidylserine syntase (n-C16:0), EC 2.7.8.8
   CDP-1,2-dihexadecanoylglycerol + L-serine -> CMP + H+ + phosphatidylserine (dihexadecanoyl, n-C16:0)  (cytosol)
   Genes: ADB62_RS04510
   MetaNetX MNXR69815

54. Phosphatidylserine decarboxylase (n-C16:0), EC 4.1.1.65
   H+ + phosphatidylserine (dihexadecanoyl, n-C16:0) -> CO2 + phosphatidylethanolamine (dihexadecanoyl, n-C16:0)  (cytosol)
   Genes: ADB62_RS04500
   MetaNetX MNXR69804

55. 1-hexadecanoyl-sn-glycerol 3-phosphate O-acyltransferase (n-C16:0), EC 2.3.1.51
   1-hexadecanoyl-sn-glycerol 3-phosphate + Palmitoyl-ACP (n-C16:0ACP) -> acyl carrier protein + 1,2-dihexadecanoyl-sn-glycerol 3-phosphate  (cytosol)
   Genes: ADB62_RS09430
   MetaNetX MNXR81583

56. Lysophospholipase L1 (2-acylglycerophosphotidate, n-C16:0), EC 3.1.1.5
   1-hexadecanoyl-sn-glycerol 3-phosphate + H2O -> Glycerol 3-phosphate + H+ + Hexadecanoate (n-C16:0)  (cytosol)
   Genes: ADB62_RS13855
   MetaNetX MNXR69334

57. glycerol-3-phosphate acyltransferase (C16:1), EC 2.3.1.15
   Glycerol 3-phosphate + cis-hexadec-9-enoyl-[acyl-carrier protein] (n-C16:1) -> 1-hexadec-9-enoyl-sn-glycerol 3-phosphate + acyl carrier protein  (cytosol)
   Genes: ADB62_RS02560 and ADB62_RS03750
   MetaNetX MNXR82925

58. 1-hexadec-7-enoyl-sn-glycerol 3-phosphate O-acyltransferase (n-C16:1), EC 2.3.1.51
   1-hexadec-9-enoyl-sn-glycerol 3-phosphate + cis-hexadec-9-enoyl-[acyl-carrier protein] (n-C16:1) -> acyl carrier protein + 1,2-dihexadec-9-enoyl-sn-glycerol 3-phosphate  (cytosol)
   Genes: ADB62_RS09430
   MetaNetX MNXR81585

59. CDP-diacylglycerol synthetase (n-C16:1), EC 2.7.7.41
   CTP + H+ + 1,2-dihexadec-9-enoyl-sn-glycerol 3-phosphate -> CDP-1,2-dihexadec-9-enoylglycerol + Diphosphate  (cytosol)
   Genes: ADB62_RS02890
   MetaNetX MNXR68652

60. Phosphatidylglycerol synthase (n-C16:1), EC 2.7.8.5
   CDP-1,2-dihexadec-9-enoylglycerol + Glycerol 3-phosphate -> CMP + H+ + Phosphatidylglycerophosphate (dihexadec-9-enoyl, n-C16:1)  (cytosol)
   Genes: ADB62_RS03070
   MetaNetX MNXR69697

61. Phosphatidylserine syntase (n-C16:1), EC 2.7.8.8
   CDP-1,2-dihexadec-9-enoylglycerol + L-serine -> CMP + H+ + phosphatidylserine (dihexadec-9-enoyl, n-C16:1)  (cytosol)
   Genes: ADB62_RS04510
   MetaNetX MNXR69816

62. Phosphatidylserine decarboxylase (n-C16:1), EC 4.1.1.65
   H+ + phosphatidylserine (dihexadec-9-enoyl, n-C16:1) -> CO2 + phosphatidylethanolamine (dihexadec-9enoyl, n-C16:1)  (cytosol)
   Genes: ADB62_RS04500
   MetaNetX MNXR84036

63. Lysophospholipase L1 (2-acylglycerophosphotidate, n-C16:1), EC 3.1.1.5
   1-hexadec-9-enoyl-sn-glycerol 3-phosphate + H2O -> Glycerol 3-phosphate + H+ + Hexadecenoate (n-C16:1)  (cytosol)
   Genes: ADB62_RS13855
   MetaNetX MNXR80380

64. glycerol-3-phosphate acyltransferase (C18:0), EC 2.3.1.15
   Glycerol 3-phosphate + Octadecanoyl-ACP (n-C18:0ACP) -> 1-octadecanoyl-sn-glycerol 3-phosphate + acyl carrier protein  (cytosol)
   Genes: ADB62_RS03750 and ADB62_RS02560
   MetaNetX MNXR82926

65. 1-octadecanoyl-sn-glycerol 3-phosphate O-acyltransferase (n-C18:0), EC 2.3.1.51
   1-octadecanoyl-sn-glycerol 3-phosphate + Octadecanoyl-ACP (n-C18:0ACP) -> acyl carrier protein + 1,2-dioctadecanoyl-sn-glycerol 3-phosphate  (cytosol)
   Genes: ADB62_RS09430
   MetaNetX MNXR81586

66. Lysophospholipase L1 (2-acylglycerophosphotidate, n-C18:0), EC 3.1.1.5
   1-octadecanoyl-sn-glycerol 3-phosphate + H2O -> Glycerol 3-phosphate + H+ + octadecanoate (n-C18:0)  (cytosol)
   Genes: ADB62_RS13855
   MetaNetX MNXR69336

67. glycerol-3-phosphate acyltransferase (C18:1), EC 2.3.1.15
   Glycerol 3-phosphate + cis-octadec-11-enoyl-[acyl-carrier protein] (n-C18:1) -> 1-octadec-11-enoyl-sn-glycerol 3-phosphate + acyl carrier protein  (cytosol)
   Genes: ADB62_RS02560 and ADB62_RS03750
   MetaNetX MNXR82928

68. 1-octadec-7-enoyl-sn-glycerol 3-phosphate O-acyltransferase (n-C18:1), EC 2.3.1.51
   1-octadec-11-enoyl-sn-glycerol 3-phosphate + cis-octadec-11-enoyl-[acyl-carrier protein] (n-C18:1) -> acyl carrier protein + 1,2-dioctadec-11-enoyl-sn-glycerol 3-phosphate  (cytosol)
   Genes: ADB62_RS09430
   MetaNetX MNXR81588

69. CDP-diacylglycerol synthetase (n-C18:1), EC 2.7.7.41
   CTP + H+ + 1,2-dioctadec-11-enoyl-sn-glycerol 3-phosphate -> CDP-1,2-dioctadec-11-enoylglycerol + Diphosphate  (cytosol)
   Genes: ADB62_RS02890
   MetaNetX MNXR68654

70. Phosphatidylglycerol synthase (n-C18:1), EC 2.7.8.5
   CDP-1,2-dioctadec-11-enoylglycerol + Glycerol 3-phosphate -> CMP + H+ + Phosphatidylglycerophosphate (dioctadec-11-enoyl, n-C18:1)  (cytosol)
   Genes: ADB62_RS03070
   MetaNetX MNXR69699

71. Phosphatidylserine syntase (n-C18:1), EC 2.7.8.8
   CDP-1,2-dioctadec-11-enoylglycerol + L-serine -> CMP + H+ + phosphatidylserine (dioctadec-11-enoyl, n-C18:1)  (cytosol)
   Genes: ADB62_RS04510
   MetaNetX MNXR69818

72. Phosphatidylserine decarboxylase (n-C18:1), EC 4.1.1.65
   H+ + phosphatidylserine (dioctadec-11-enoyl, n-C18:1) -> CO2 + phosphatidylethanolamine (dioctadec-11-enoyl, n-C18:1)  (cytosol)
   Genes: ADB62_RS04500
   MetaNetX MNXR69807

73. Lysophospholipase L1 (2-acylglycerophosphotidate, n-C18:1), EC 3.1.1.5
   1-octadec-11-enoyl-sn-glycerol 3-phosphate + H2O -> Glycerol 3-phosphate + H+ + octadecenoate (n-C18:1)  (cytosol)
   Genes: ADB62_RS13855
   MetaNetX MNXR69337

74. anteisopentadecanoyl-glycerol-3-phosphate O-acyltransferase, EC 2.3.1.15
   fa4coa,Anteiso-C15:0 CoA Anteisopentadecanoyl-CoA + Glycerol 3-phosphate + H+ -> 1-anteisopentadecanoyl-sn-glycerol 3-phosphate (12-methyl-tetradecanoyl, anteiso-C15) + CoA  (cytosol)
   Genes: ADB62_RS03750 and ADB62_RS02560
   MetaNetX MNXR28666

75. anteisopentadecanoyl-1-acylglycerol-3-phosphate O-acyltransferase, EC 2.3.1.51
   1-anteisopentadecanoyl-sn-glycerol 3-phosphate (12-methyl-tetradecanoyl, anteiso-C15) + fa4coa,Anteiso-C15:0 CoA Anteisopentadecanoyl-CoA -> CoA + H+ + 1,2-dianteisopentadecanoyl-sn-glycerol 3-phosphate (12-methyl-tetradecanoyl, anteiso-C15)  (cytosol)
   Genes: ADB62_RS09430
   MetaNetX MNXR28675

76. anteisopentadecanoyl-phosphatidate cytidylyltransferase, EC 2.7.7.41
   CTP + H+ + 1,2-dianteisopentadecanoyl-sn-glycerol 3-phosphate (12-methyl-tetradecanoyl, anteiso-C15) -> CDP-1,2-dianteisopentadecanoylglycerol (12-methyl-tetradecanoyl, anteiso-C15) + Diphosphate  (cytosol)
   Genes: ADB62_RS02890
   MetaNetX MNXR80505

77. anteisopentadecanoyl-CDPdiacylglycerolsn-glycerol-3-phosphate 3-phosphatidyltransferase, EC 2.7.8.5
   CDP-1,2-dianteisopentadecanoylglycerol (12-methyl-tetradecanoyl, anteiso-C15) + Glycerol 3-phosphate -> CMP + H+ + Phosphatidylglycerophosphate (12-methyl-tetradecanoyl, anteiso-C15)  (cytosol)
   Genes: ADB62_RS03070
   MetaNetX MNXR28720

78. anteisopentadecanoyl-CDPdiacylglycerol-serine O-phosphatidyltransferase, EC 2.7.8.8
   CDP-1,2-dianteisopentadecanoylglycerol (12-methyl-tetradecanoyl, anteiso-C15) + L-serine -> CMP + H+ + Phosphatidylserine (12-methyl-tetradecanoyl, anteiso-C15)  (cytosol)
   Genes: ADB62_RS04510
   MetaNetX MNXR28687

79. anteisopentadecanoyl-phosphatidylserine decarboxylase, EC 4.1.1.65
   H+ + Phosphatidylserine (12-methyl-tetradecanoyl, anteiso-C15) -> CO2 + Phosphatidylethanolamine (12-methyl-tetradecanoyl, anteiso-C15)  (cytosol)
   Genes: ADB62_RS04500
   MetaNetX MNXR28693

80. anteisoheptadecanoyl-glycerol-3-phosphate O-acyltransferase, EC 2.3.1.15
   fa12coa,Anteiso-C17:0 CoA Anteisoheptadecanoyl-CoA + Glycerol 3-phosphate -> 1-anteisoheptadecanoyl-sn-glycerol 3-phosphate (14-methyl-hexadecanoyl, anteiso-C17) + CoA  (cytosol)
   Genes: ADB62_RS03750 and ADB62_RS02560
   MetaNetX MNXR28663

81. anteisoheptadecanoyl-1-acylglycerol-3-phosphate O-acyltransferase, EC 2.3.1.51
   1-anteisoheptadecanoyl-sn-glycerol 3-phosphate (14-methyl-hexadecanoyl, anteiso-C17) + fa12coa,Anteiso-C17:0 CoA Anteisoheptadecanoyl-CoA -> CoA + 1,2-dianteisoheptadecanoyl-sn-glycerol 3-phosphate (14-methyl-hexadecanoyl, anteiso-C17)  (cytosol)
   Genes: ADB62_RS09430
   MetaNetX MNXR28671

82. anteisoheptadecanoyl-phosphatidate cytidylyltransferase, EC 2.7.7.41
   CTP + H+ + 1,2-dianteisoheptadecanoyl-sn-glycerol 3-phosphate (14-methyl-hexadecanoyl, anteiso-C17) -> CDP-1,2-dianteisoheptadecanoylglycerol (14-methyl-hexadecanoyl, anteiso-C17) + Diphosphate  (cytosol)
   Genes: ADB62_RS02890
   MetaNetX MNXR80502

83. anteisoheptadecanoyl-CDPdiacylglycerolsn-glycerol-3-phosphate 3-phosphatidyltransferase, EC 2.7.8.5
   CDP-1,2-dianteisoheptadecanoylglycerol (14-methyl-hexadecanoyl, anteiso-C17) + Glycerol 3-phosphate -> CMP + H+ + Phosphatidylglycerophosphate (14-methyl-hexadecanoyl, anteiso-C17)  (cytosol)
   Genes: ADB62_RS03070
   MetaNetX MNXR28717

84. anteisoheptadecanoyl-Phosphatidylglycerophosphate phosphohydrolase, EC 3.1.3.27
   H2O + Phosphatidylglycerophosphate (14-methyl-hexadecanoyl, anteiso-C17) -> Phosphatidylglycerol (14-methyl-hexadecanoyl, anteiso-C17) + phosphate  (cytosol)
   MetaNetX MNXR28723

85. anteisoheptadecanoyl-CDPdiacylglycerol-serine O-phosphatidyltransferase, EC 2.7.8.8
   CDP-1,2-dianteisoheptadecanoylglycerol (14-methyl-hexadecanoyl, anteiso-C17) + L-serine -> CMP + H+ + Phosphatidylserine (14-methyl-hexadecanoyl, anteiso-C17)  (cytosol)
   Genes: ADB62_RS04510
   MetaNetX MNXR28684

86. anteisoheptadecanoyl-phosphatidylserine decarboxylase, EC 4.1.1.65
   H+ + Phosphatidylserine (14-methyl-hexadecanoyl, anteiso-C17) -> CO2 + Phosphatidylethanolamine (14-methyl-hexadecanoyl, anteiso-C17)  (cytosol)
   Genes: ADB62_RS04500
   MetaNetX MNXR28690

87. anteisoheptadecanoyl-phosphatidic acid phosphatase, EC 3.1.3.4
   H2O + 1,2-dianteisoheptadecanoyl-sn-glycerol 3-phosphate (14-methyl-hexadecanoyl, anteiso-C17) -> 1,2-Dianteisoheptadecanoyl-sn-glycerol + phosphate  (cytosol)
   MetaNetX MNXR28696

88. anteisoheptadecanoyl-UDP-glucosyltransferase (monoglucosyl)
   1,2-Dianteisoheptadecanoyl-sn-glycerol + UDPglucose <-> H+ + Monoglucosyl-1,2 dianteisoheptadecanoylglycerol + UDP  (cytosol)
   Genes: ADB62_RS18865 or ADB62_RS01280
   MetaNetX MNXR80529

89. anteisoheptadecanoyl-UDP-glucosyltransferase (diglucosyl)
   Monoglucosyl-1,2 dianteisoheptadecanoylglycerol + UDPglucose <-> Diglucosyl-1,2 dianteisoheptadecanoylglycerol + H+ + UDP  (cytosol)
   Genes: ADB62_RS18865 or ADB62_RS01280
   MetaNetX MNXR80520

90. anteisoheptadecanoyl-Diacylglycerol kinase, EC 2.7.1.107
   1,2-Dianteisoheptadecanoyl-sn-glycerol + ATP -> ADP + H+ + 1,2-dianteisoheptadecanoyl-sn-glycerol 3-phosphate (14-methyl-hexadecanoyl, anteiso-C17)  (cytosol)
   Genes: ADB62_RS17185
   MetaNetX MNXR28711

Subsystem: Glycerophospholipid metabolism